Organism: Marinomonas piezotolerans. Proteins placed by automatic annotation (unreviewed entries).

Sub-pathway: N-formimidoyl-L-glutamate from L-histidine
Step 1 of 3: histidine ammonia-lyase (EC 4.3.1.3). Genes: hutH (DN730_01375, A0A370UD64)
  L-histidine = trans-urocanate + NH4(+) [RHEA:21232]
Step 2 of 3: urocanate hydratase (EC 4.2.1.49). Genes: hutU (DN730_01370, A0A370UDF7)
  4-imidazolone-5-propanoate = trans-urocanate + H2O [RHEA:13101]
Step 3 of 3: imidazolonepropionase (EC 3.5.2.7). Genes: hutI (DN730_01380, A0A370UD56)
  4-imidazolone-5-propanoate + H2O = N-formimidoyl-L-glutamate [RHEA:23660]

Pathway: L-histidine degradation into L-glutamate (amino-acid degradation) in Marinomonas piezotolerans.
